Ligand: PCDHB11
Organism: Callithrix jacchus

Receptors in cell-cell communication lists:
- PCDHB11: listed by ConnectomeDB2025; inferred from the human pair; PMID 25171406